Chromatin organisation > nucleosome remodeling > ISWI chromatin remodeling complexes > ISWI-CDD complex
Brassica napus, MapMan bin assignment (PLAZA 5.0)

Identifier: 12.4.2.4
Parent bin: Chromatin organisation > nucleosome remodeling > ISWI chromatin remodeling complexes
Child terms with annotated genes: Chromatin organisation > nucleosome remodeling > ISWI chromatin remodeling complexes > ISWI-CDD complex > component DDR (14); Chromatin organisation > nucleosome remodeling > ISWI chromatin remodeling complexes > ISWI-CDD complex > component DDW (4)

Chromatin organisation > nucleosome remodeling > ISWI chromatin remodeling complexes > ISWI-CDD complex > component DDR (14):
- A07p33880
- A02p14120
- C02p22730
- C08p19070
- A08p30090
- A10p09880
- C08p42880
- C06p42990
- C07p42260
- A06p15170
- A06p36280
- A09p59590
- A01p24770
- C05p17360

Chromatin organisation > nucleosome remodeling > ISWI chromatin remodeling complexes > ISWI-CDD complex > component DDW (4):
A03p04030 A10p28110 C03p04490 C09p68310
